Organism: Costertonia aggregata. Proteins placed by automatic annotation (unreviewed entries).

Sub-pathway: adenosylcobalamin from cob(II)yrinate a,c-diamide
Step 2 of 7: corrinoid adenosyltransferase (EC 2.5.1.17). Genes: HYG79_13765 (A0A7H9ASE3)
  2 cob(II)alamin + reduced [electron-transfer flavoprotein] + 2 ATP = 2 adenosylcob(III)alamin + 2 triphosphate + oxidized [electron-transfer flavoprotein] + 3 H(+) [RHEA:28671]
  2 cob(II)yrinate a,c diamide + reduced [electron-transfer flavoprotein] + 2 ATP = 2 adenosylcob(III)yrinate a,c-diamide + 2 triphosphate + oxidized [electron-transfer flavoprotein] + 3 H(+) [RHEA:11528]

Pathway: adenosylcobalamin biosynthesis (cofactor biosynthesis) in Costertonia aggregata.
